Organism: Aquincola tertiaricarbonis RN12, genome GCF_023573145.1 (Betaproteobacteria); 6 of 13 orthologous groups of one pathway present.

- PanE, Ketopantoate reductase (COG1893; EC 1.1.1.169): MW290_RS07360 (WP_250194030.1, 330 aa), MW290_RS30890 (WP_250198156.1, 298 aa)
  (R)-pantoate + NADP(+) = 2-dehydropantoate + NADPH + H(+)
- PanC, Pantothenate synthetase (pantoate--beta-alanine ligase, AMP-forming) (COG0414; EC 6.3.2.1): MW290_RS24485 (WP_250196956.1, 276 aa)
  (R)-pantoate + beta-alanine + ATP = (R)-pantothenate + AMP + diphosphate + H(+)
- CoaA, Pantothenate kinase (COG1072; EC 2.7.1.33): MW290_RS02120 (WP_250195673.1, 208 aa)
  (R)-pantothenate + ATP = (R)-4'-phosphopantothenate + ADP + H(+)
- CoaBC, Phosphopantothenoylcysteine synthetase (COG0452; EC 4.1.1.36;EC 6.3.2.5): MW290_RS19085 (WP_250199274.1, 408 aa)
  N-[(R)-4-phosphopantothenoyl]-L-cysteine + H(+) = (R)-4'-phosphopantetheine + CO2; (R)-4'-phosphopantothenate + L-cysteine + CTP = N-[(R)-4-phosphopantothenoyl]-L-cysteine + CMP + diphosphate + H(+)
- CoaD, Phosphopantetheine adenylyltransferase (COG0669; EC 2.7.7.3): MW290_RS16395 (WP_250198786.1, 167 aa)
  (R)-4'-phosphopantetheine + ATP + H(+) = 3'-dephospho-CoA + diphosphate
- CoaE, Dephospho-CoA kinase (COG0237; EC 2.7.1.24): MW290_RS28295 (WP_250197690.1, 204 aa)
  3'-dephospho-CoA + ATP = ADP + CoA + H(+)
Not found in this genome: PanB (COG0413), PanD (COG0853), GadA (COG0076), aPPS (COG1701), PanK (COG5146), PoK (COG1829), CAB4 (COG1019)

Pathway or system: Pantothenate/CoA biosynthesis.
